AMP biosynthesis via de novo pathway in Falsibacillus pallidus

Class: Purine metabolism. Proteins placed by automatic annotation (unreviewed entries).

Sub-pathway: AMP from IMP
Step 1 of 2: adenylosuccinate synthase (EC 6.3.4.4). Genes: purA (DFR59_11133, A0A370GEP7)
  IMP + L-aspartate + GTP = N(6)-(1,2-dicarboxyethyl)-AMP + GDP + phosphate + 2 H(+) [RHEA:15753]
Step 2 of 2: adenylosuccinate lyase (EC 4.3.2.2). Genes: DFR59_1269 (A0A370FYZ4)
  (2S)-2-[5-amino-1-(5-phospho-beta-D-ribosyl)imidazole-4-carboxamido]succinate = 5-amino-1-(5-phospho-beta-D-ribosyl)imidazole-4-carboxamide + fumarate [RHEA:23920]
  N(6)-(1,2-dicarboxyethyl)-AMP = fumarate + AMP [RHEA:16853]
